Organism: Phyllostachys edulis
Source: MapMan bin assignment (PLAZA 5.0)

Genes assigned to this bin (2):
- PH02Gene10754
- PH02Gene41783

MapMan bin: RNA processing > pre-mRNA splicing > spliceosome-associated non-snRNP MOS4-associated complex (MAC) > associated components > component SKIP/MAC6
Identifier: 16.2.5.2.2
Parent bin: RNA processing > pre-mRNA splicing > spliceosome-associated non-snRNP MOS4-associated complex (MAC) > associated components
